Organism: Pseudidiomarina donghaiensis. Proteins placed by automatic annotation (unreviewed entries).

Sub-pathway: 1-deoxy-D-xylulose 5-phosphate from D-glyceraldehyde 3-phosphate and pyruvate
Step 1 of 1: 1-deoxy-D-xylulose-5-phosphate synthase (EC 2.2.1.7). Genes: dxs (CWE24_09245, A0A432XFG4)
  D-glyceraldehyde 3-phosphate + pyruvate + H(+) = 1-deoxy-D-xylulose 5-phosphate + CO2 [RHEA:12605]

Pathway: 1-deoxy-D-xylulose 5-phosphate biosynthesis (metabolic intermediate biosynthesis) in Pseudidiomarina donghaiensis.
